Non-phosphorylated Entner-Doudoroff pathway in Bradymonas sediminis FA350

Genome GCF_003258315.1 (Other_Proteobacteria); 4 of 11 orthologous groups present.

- Gdh, Glucose 1-dehydrogenase (COG1063; EC 1.1.1.47): DN745_RS01640 (WP_111331547.1, 347 aa)
  (1) D-glucose + NADP(+) = D-glucono-1,5-lactone + NADPH + H(+). (2) D-glucose + NAD(+) = D-glucono-1,5-lactone + NADH + H(+)
- Gld, Glucose 1-dehydrogenase (COG2303; EC 1.1.5.9): DN745_RS06020 (WP_111332995.1, 221 aa), DN745_RS06035 (WP_111333000.1, 514 aa), DN745_RS09030 (WP_204355126.1, 548 aa)
  a quinone + D-glucose = D-glucono-1,5-lactone + a quinol
- GntF, Gluconate kinase (COG1070; EC 2.7.1.12): DN745_RS04950 (WP_111337546.1, 525 aa)
  D-gluconate + ATP = 6-phospho-D-gluconate + ADP + H(+)
- Gad, Gluconate dehydratase (COG4948; EC 4.2.1.39): DN745_RS03430 (WP_111332204.1, 391 aa)
  D-gluconate = 2-dehydro-3-deoxy-D-gluconate + H2O
Not found in this genome: Gnl (COG3386), GntK (COG3265), CutA (COG1529), CutB (COG1319), CutC (COG2080), GckA (COG2379), GarK (COG1929)
